# Methane metabolism - Roseiflexus sp. RS-1
KEGG pathway rrs00680
Organism: Roseiflexus sp. RS-1 (Prokaryotes > Bacteria > Chloroflexota > Roseiflexus)
Projected from a reference pathway through KEGG orthologs, so not all of it need apply to this organism.
Class: Metabolism > Energy metabolism

Methane is metabolized principally by methanotrophs and methanogens in the global carbon cycle. Methanotrophs consume methane as the only source of carbon, while methanogens produce methane as a metabolic byproduct. Methylotrophs, which are microorganisms that can obtain energy for growth by oxidizing one-carbon compounds, such as methanol and methane, are situated between methanotrophs and methanogens. Methanogens can obtain energy for growth by converting a limited number of substrates to methane under anaerobic conditions. Three types of methanogenic pathways are known: CO2 to methane, methanol to methane, and acetate to methane. Methanogens use 2-mercaptoethanesulfonate (CoM; coenzyme M) as the terminal methyl carrier in methanogenesis and have four enzymes for CoM biosynthesis. Coenzyme B-Coenzyme M heterodisulfide reductase (Hdr), requiring for the final reaction steps of methanogenic pathway, is divided into two types: cytoplasmic HdrABC in most methanogens and membrane-bound HdrED in Methanosarcina species. In methanotrophs and methyltrophs methane is oxidized to form formaldehyde, which is at the diverging point for further oxidation to CO2 for energy source and assimilation for biosynthesis. There are three pathways that convert formaldehyde to C2 or C3 compounds: serine pathway, ribulose monophosphate pathway, and xylulose monophosphate pathway. The first two pathways are found in prokaryotes and the third is found in yeast. As a special case of methylotrophs, various amines can be used as carbon sources in trimethylamine metabolism.

## Serine biosynthesis, glycerate-3P => serine (module M00020, complete in this genome)
1) 3-Phospho-D-glycerate => 3-Phosphonooxypyruvate. 3-Phospho-D-glycerate + NAD+ <=> 3-Phosphonooxypyruvate + NADH + H+ (R01513, EC 1.1.1.95). Catalysed by D-3-phosphoglycerate dehydrogenase / 2-oxoglutarate reductase: RoseRS_0271.
2) 3-Phosphonooxypyruvate => O-Phospho-L-serine. O-Phospho-L-serine + 2-Oxoglutarate <=> 3-Phosphonooxypyruvate + L-Glutamate (R04173, EC 2.6.1.52). Catalysed by phosphoserine aminotransferase: RoseRS_2214.
3) O-Phospho-L-serine => L-Serine. O-Phospho-L-serine + H2O <=> L-Serine + Orthophosphate (R00582, EC 3.1.3.3). Catalysed by phosphoserine / homoserine phosphotransferase: RoseRS_3902; phosphoserine phosphatase: RoseRS_1699.

## Formaldehyde assimilation, serine pathway (module M00346, partly present)
1) Glycine => L-Serine. 5,10-Methylenetetrahydrofolate + Glycine + H2O <=> Tetrahydrofolate + L-Serine (R00945, EC 2.1.2.1). Catalysed by glycine hydroxymethyltransferase: RoseRS_0389.
2) L-Serine => Hydroxypyruvate. Reaction R00588. No gene is listed for this step.
3) Hydroxypyruvate => D-Glycerate. Reaction R01388. No gene is listed for this step.
4) D-Glycerate => 2-Phospho-D-glycerate. D-Glycerate + ATP <=> 2-Phospho-D-glycerate + ADP (R08572, EC 2.7.1.165). Catalysed by glycerate 2-kinase: RoseRS_1997.
5) 2-Phospho-D-glycerate <=> Phosphoenolpyruvate. 2-Phospho-D-glycerate <=> Phosphoenolpyruvate + H2O (R00658, EC 4.2.1.11). Catalysed by enolase 1/2/3: RoseRS_4532.
6) Phosphoenolpyruvate => Oxaloacetate. Orthophosphate + Oxaloacetate <=> H2O + Phosphoenolpyruvate + CO2 (R00345, EC 4.1.1.31). Catalysed by phosphoenolpyruvate carboxylase: RoseRS_2753, RoseRS_3110.
7) Oxaloacetate => (S)-Malate. (S)-Malate + NAD+ <=> Oxaloacetate + NADH + H+ (R00342, EC 1.1.1.37). Catalysed by malate dehydrogenase: RoseRS_0253.
8) (S)-Malate => L-Malyl-CoA. Reaction R01256. No gene is listed for this step.
9) L-Malyl-CoA => Glyoxylate. L-Malyl-CoA <=> Acetyl-CoA + Glyoxylate (R00473, EC 4.1.3.24). Catalysed by malyl-CoA/(S)-citramalyl-CoA lyase: RoseRS_4173.
10) Glyoxylate => Glycine. Reaction R00588. No gene is listed for this step.

## F420 biosynthesis, archaea (module M00378, partly present)
1) 5-Amino-6-(1-D-ribitylamino)uracil => 5-Amino-5-(4-hydroxybenzyl)-6-(D-ribitylimino)-5,6-dihydrouracil. Reaction R12161. No gene is listed for this step.
2) 5-Amino-5-(4-hydroxybenzyl)-6-(D-ribitylimino)-5,6-dihydrouracil => 7,8-Didemethyl-8-hydroxy-5-deazariboflavin. Reaction R12162. No gene is listed for this step.
3) New starting compound: (2S)-2-Phospholactate => (2S)-Lactyl-2-diphospho-5'-guanosine. (2S)-2-Phospholactate + GTP <=> (2S)-Lactyl-2-diphospho-5'-guanosine + Diphosphate (R09397, EC 2.7.7.68). Catalysed by 2-phospho-L-lactate/phosphoenolpyruvate guanylyltransferase: RoseRS_1139.
4) (2S)-Lactyl-2-diphospho-5'-guanosine + 7,8-Didemethyl-8-hydroxy-5-deazariboflavin => Coenzyme F420-0. 7,8-Didemethyl-8-hydroxy-5-deazariboflavin + (2S)-Lactyl-2-diphospho-5'-guanosine <=> Coenzyme F420-0 + GMP (R09398, EC 2.7.8.28). Catalysed by LPPG:FO 2-phospho-L-lactate transferase: RoseRS_1138.
5) Coenzyme F420-0 => Coenzyme F420-1. Coenzyme F420-0 + GTP + L-Glutamate <=> Coenzyme F420-1 + GDP + Orthophosphate (R09399, EC 6.3.2.31). Catalysed by coenzyme F420-0:L-glutamate ligase / coenzyme F420-1:gamma-L-glutamate ligase: RoseRS_1136.
6) Coenzyme F420-1 => Coenzyme F420. Coenzyme F420-1 + GTP + L-Glutamate <=> Coenzyme F420 + GDP + Orthophosphate (R09400, EC 6.3.2.34). Catalysed by coenzyme F420-0:L-glutamate ligase / coenzyme F420-1:gamma-L-glutamate ligase: RoseRS_1136.

## Further reactions
  Acetate <=> Acetyl-CoA. ATP + Acetate + CoA <=> AMP + Diphosphate + Acetyl-CoA (R00235, EC 6.2.1.1). Catalysed by acetyl-CoA synthetase: RoseRS_2004, RoseRS_2003.
  (2R)-O-Phospho-3-sulfolactate => (2R)-3-Sulfolactate. (2R)-O-Phospho-3-sulfolactate + H2O <=> (2R)-3-Sulfolactate + Orthophosphate (R05789, EC 3.1.3.71). Catalysed by 2-phosphosulfolactate phosphatase: RoseRS_4350.
  (2R)-3-Sulfolactate => 3-Sulfopyruvate. (2R)-3-Sulfolactate + NAD+ <=> 3-Sulfopyruvate + NADH + H+ (R07136, EC 1.1.1.37). Catalysed by malate dehydrogenase: RoseRS_0253.
  Glycerone phosphate <=> D-Fructose 1,6-bisphosphate. D-Fructose 1,6-bisphosphate <=> Glycerone phosphate + D-Glyceraldehyde 3-phosphate (R01068, EC 4.1.2.13). Catalysed by fructose 1,6-bisphosphate aldolase/phosphatase: RoseRS_2049.
  D-Fructose 1,6-bisphosphate => D-Fructose 6-phosphate. D-Fructose 1,6-bisphosphate + H2O <=> D-Fructose 6-phosphate + Orthophosphate (R00762, EC 3.1.3.11). Catalysed by fructose 1,6-bisphosphate aldolase/phosphatase: RoseRS_2049; fructose-1,6-bisphosphatase II: RoseRS_4187, RoseRS_4129.
  D-Fructose 6-phosphate => D-Fructose 1,6-bisphosphate. ATP + D-Fructose 6-phosphate <=> ADP + D-Fructose 1,6-bisphosphate (R00756, EC 2.7.1.11). Catalysed by 6-phosphofructokinase 1: RoseRS_2734; ATP-dependent phosphofructokinase / diphosphate-dependent phosphofructokinase: RoseRS_1831, RoseRS_1829.
  L-Serine => 5,10-Methylenetetrahydromethanopterin. L-Serine + 5,6,7,8-Tetrahydromethanopterin <=> 5,10-Methylenetetrahydromethanopterin + Glycine + H2O (R09099, EC 2.1.2.1). Catalysed by glycine hydroxymethyltransferase: RoseRS_0389.
  2-Phospho-D-glycerate <=> 3-Phospho-D-glycerate (R01518, EC 5.4.2.11, 5.4.2.12). Catalysed by 2,3-bisphosphoglycerate-dependent phosphoglycerate mutase: RoseRS_1012; 2,3-bisphosphoglycerate-independent phosphoglycerate mutase: RoseRS_0822.
  Phosphoenolpyruvate => Enolpyruvoyl-2-diphospho-5'-guanosine. Phosphoenolpyruvate + GTP <=> Enolpyruvoyl-2-diphospho-5'-guanosine + Diphosphate (R12646, EC 2.7.7.105). Catalysed by 2-phospho-L-lactate/phosphoenolpyruvate guanylyltransferase: RoseRS_1139.
  Enolpyruvoyl-2-diphospho-5'-guanosine + 7,8-Didemethyl-8-hydroxy-5-deazariboflavin => Dehydro coenzyme F420-0. Enolpyruvoyl-2-diphospho-5'-guanosine + 7,8-Didemethyl-8-hydroxy-5-deazariboflavin <=> GMP + Dehydro coenzyme F420-0 (R12648, EC 2.7.8.28). Catalysed by LPPG:FO 2-phospho-L-lactate transferase: RoseRS_1138.
  Dimethylamine => Methylamine. Dimethylamine + H2O + Electron-transferring flavoprotein <=> Methylamine + Formaldehyde + Reduced electron-transferring flavoprotein (R01588, EC 1.5.8.1). Catalysed by dimethylamine/trimethylamine dehydrogenase: RoseRS_2964.
  Trimethylamine => Dimethylamine. Trimethylamine + H2O + Electron-transferring flavoprotein <=> Dimethylamine + Formaldehyde + Reduced electron-transferring flavoprotein (R02511, EC 1.5.8.2). Catalysed by dimethylamine/trimethylamine dehydrogenase: RoseRS_2964.
  (R)-(Homo)2-citrate => cis-(Homo)2-aconitate. (R)-(Homo)2-citrate <=> cis-(Homo)2-aconitate + H2O (R10392, EC 4.2.1.114). Catalysed by methanogen homoaconitase large subunit: RoseRS_1053; methanogen homoaconitase small subunit: RoseRS_1056.
  cis-(Homo)2-aconitate => (-)-threo-Iso(homo)2-citrate. cis-(Homo)2-aconitate + H2O <=> (-)-threo-Iso(homo)2-citrate (R10393, EC 4.2.1.114). Catalysed by methanogen homoaconitase large subunit: RoseRS_1053; methanogen homoaconitase small subunit: RoseRS_1056.
  (R)-(Homo)3-citrate => cis-(Homo)3-aconitate. (R)-(Homo)3-citrate <=> cis-(Homo)3-aconitate + H2O (R10395, EC 4.2.1.114). Catalysed by methanogen homoaconitase large subunit: RoseRS_1053; methanogen homoaconitase small subunit: RoseRS_1056.
  cis-(Homo)3-aconitate => (-)-threo-Iso(homo)3-citrate. cis-(Homo)3-aconitate + H2O <=> (-)-threo-Iso(homo)3-citrate (R10396, EC 4.2.1.114). Catalysed by methanogen homoaconitase large subunit: RoseRS_1053; methanogen homoaconitase small subunit: RoseRS_1056.

## Modules complete in this genome
  Serine biosynthesis, glycerate-3P => serine (M00020)
